S-adenosylmethioninamine biosynthesis in Lodderomyces parapsilosis CDC317

Class: Amine and polyamine biosynthesis. Proteins placed by automatic annotation (unreviewed entries).

Other members. Genes: CPAR2_303930 (G8B9V2)
